# GIT1
Organism: Homo sapiens

Predicted complexes listed under this subunit:
PAK2, GIT2, GIT1 [hu.MAP]
PAK2, ARHGEF7, GIT2, FBXO28, GIT1 [hu.MAP]
ERC2, PPFIA3, PPFIA2, GIT1 [CFinder, Compleat]
HT_DM_Cluster449: ARHGEF7, GIT2, ARHGEF6, GIT1 [Compleat, hu.MAP2; PMID 22036573]